L-ascorbate biosynthesis in Nonomuraea solani

Class: Cofactor biosynthesis. Proteins placed by automatic annotation (unreviewed entries).

Other members. Genes: SAMN05444920_102781 (A0A1H5ZQV4)
